Pathway: beta-Lactam resistance - Sporosarcina ureae
KEGG pathway sure01501
Organism: Sporosarcina ureae (Prokaryotes > Bacteria > Bacilli > Sporosarcina)
Genes are placed on KEGG's reference pathway by orthology. The organism may not use every step.
Only part of this genome's gene assignments is listed here.
Class: Human Diseases > Drug resistance: antimicrobial

## Interactions and regulation (reference wiring, genes placed by orthology)
  Key: -> activation, -| inhibition, => induced expression, =| repressed expression, --- binding, -+- dissociation, ..> indirect effect, -/- lost interaction, ... state change.
  beta-Lactam antibiotics -| SporoP32a_03070 [pbp1b]; SporoP32a_07810 [abcA]
  beta-Lactam antibiotics -> SporoP32a_06720 [oppA] group (SporoP32a_06720 [oppA], SporoP32a_07030 [oppA], SporoP32a_06715 [oppB], SporoP32a_07050 [oppB], SporoP32a_06710 [oppC], SporoP32a_07045 [oppC], SporoP32a_06705 [oppD], SporoP32a_07040 [oppD], SporoP32a_06700 [oppF], SporoP32a_07035 [oppF]) (indirect effect)

## Genes
  SporoP32a_03070: peptidoglycan glycosyltransferase [K03693]
  SporoP32a_06700: peptide ABC transporter ATP-binding protein [K10823]
  SporoP32a_07035: oligopeptide ABC transporter ATP-binding protein OppF [K10823]
  SporoP32a_06720: peptide ABC transporter substrate-binding protein [K15580]
  SporoP32a_07030: ABC transporter substrate-binding protein [K15580]
  SporoP32a_06715: peptide ABC transporter permease [K15581]
  SporoP32a_07050: peptide ABC transporter permease [K15581]
  SporoP32a_06710: peptide ABC transporter permease [K15582]
  SporoP32a_07045: diguanylate cyclase [K15582]
  SporoP32a_06705: peptide ABC transporter ATP-binding protein [K15583]
  SporoP32a_07040: peptide ABC transporter ATP-binding protein [K15583]
  SporoP32a_07810: multidrug ABC transporter permease [K18104; EC 7.6.2.2]
